Other types of O-glycan biosynthesis - Glarea lozoyensis
KEGG pathway glz00514
Organism: Glarea lozoyensis (Eukaryotes > Fungi > Ascomycetes > Leotiomycetes)
Genes are placed on KEGG's reference pathway by orthology. The organism may not use every step.
Class: Metabolism > Glycan biosynthesis and metabolism

Reactions:
- Dolichyl phosphate D-mannose + [Protein]-L-serine <=> Dolichyl phosphate + G13027 (R07620, EC 2.4.1.109). Catalysed by dolichyl-phosphate-mannose-protein mannosyltransferase: GLAREA_03070, GLAREA_03852, GLAREA_10880.
- GDP-D-mannose + G13027 <=> GDP + G10737 (R09300, EC 2.4.1.-). Catalysed by alpha 1,2-mannosyltransferase: GLAREA_00130, GLAREA_02836.
- GDP-D-mannose + G10737 <=> GDP + G10842 (R09301, EC 2.4.1.-). Catalysed by alpha 1,2-mannosyltransferase: GLAREA_00130, GLAREA_02836.
